D-erythroascorbate biosynthesis in Puccinia striiformis

Class: Cofactor biosynthesis. Proteins placed by automatic annotation (unreviewed entries).

Other members. Genes: PSTT_08587 (A0A2S4VC00), PSHT_07876 (A0A2S4VUB2)
